Glycerol degradation via glycerol kinase pathway in Streptomyces spectabilis

Class: Polyol metabolism. Proteins placed by automatic annotation (unreviewed entries).

Sub-pathway: sn-glycerol 3-phosphate from glycerol
Step 1 of 1: glycerol kinase (EC 2.7.1.30). Genes: glpK (FHS40_005062, A0A5P2X3G6), glpK (FHS40_004786, A0A5P2X8G4)
  glycerol + ATP = sn-glycerol 3-phosphate + ADP + H(+) [RHEA:21644]
